Cell wall organisation > pectin > rhamnogalacturonan I
Populus trichocarpa, MapMan bin assignment (PLAZA 5.0)

Identifier: 21.3.2
Parent bin: Cell wall organisation > pectin
Child terms with annotated genes: Cell wall organisation > pectin > rhamnogalacturonan I > biosynthesis (11); Cell wall organisation > pectin > rhamnogalacturonan I > modification and degradation (43)

Cell wall organisation > pectin > rhamnogalacturonan I > biosynthesis (11):
- LOC7458446 (galactan beta-1,4-galactosyltransferase GALS1)
- LOC7460710 (rhamnogalacturonan I rhamnosyltransferase 1)
- LOC7484721 (rhamnogalacturonan I rhamnosyltransferase 1)
- LOC18097672 (rhamnogalacturonan I rhamnosyltransferase 1)
- LOC7482204 (probable arabinosyltransferase ARAD1)
- LOC7453863 (rhamnogalacturonan I rhamnosyltransferase 1)
- LOC7497553 (galactan beta-1,4-galactosyltransferase GALS3)
- LOC7481804 (probable arabinosyltransferase ARAD1)
- LOC18107361 (rhamnogalacturonan I rhamnosyltransferase 1-like)
- LOC7477781 (galactan beta-1,4-galactosyltransferase GALS3)
- LOC7481562 (rhamnogalacturonan I rhamnosyltransferase 1)

Cell wall organisation > pectin > rhamnogalacturonan I > modification and degradation (43):
LOC7479166, LOC7472700, LOC7470401, LOC7480151, LOC7473018, LOC18099521, LOC18104386, LOC7471119, LOC7491265, LOC18095176, LOC7460449, LOC7476854, LOC18094855, LOC18096747, LOC7462332, LOC7482262, LOC7464047, LOC7480784, LOC18095581, LOC7467866, LOC7477403, LOC7493931, LOC7472119, LOC7460969, LOC18096813,
LOC18094334, LOC7495143, LOC7481635, LOC7479632, LOC7490670, LOC7486611, LOC7470014, LOC18100306, LOC7467925, LOC7463208, LOC7468711, LOC18099684, LOC7497590, LOC18107085, LOC18103028, LOC18099683, LOC7485036, LOC7463297
